DNA damage response > base excision repair (BER) > methyladenine-DNA glycosylase (MAG)
Asparagus officinalis, MapMan bin assignment (PLAZA 5.0)

Identifier: 14.5.3
Parent bin: DNA damage response > base excision repair (BER)

Genes assigned to this bin (1):
- evm.TU.AsparagusV1_06.482.V1.1
